Pathway: Cobalamin transport and metabolism - Metabacillus litoralis
KEGG pathway mlit04980
Organism: Metabacillus litoralis (Prokaryotes > Bacteria > Bacilli > Metabacillus)
Projected from a reference pathway through KEGG orthologs, so not all of it need apply to this organism.
Class: Organismal Systems > Digestive system

Interactions and regulation (reference wiring, genes placed by orthology)
KDJ21_014450 [MMAB] activates Cob(II)alamin by binding.
Cobamide coenzyme activates scpA.
Cobamide coenzyme binds meaB.
meaB binds scpA.

Genes
KDJ21_014450: cob(I)yrinic acid a,c-diamide adenosyltransferase [K00798; EC 2.5.1.17]
meaB (KDJ21_013930): methylmalonyl Co-A mutase-associated GTPase MeaB [K07588; EC 3.6.5.-]
scpA (KDJ21_013925): methylmalonyl-CoA mutase [K01847; EC 5.4.99.2]
metH (KDJ21_000425): methionine synthase [K00548; EC 2.1.1.13]
